Pathway: DNA replication - Bradyrhizobium dasycarpae
KEGG pathway bdy03030
Organism: Bradyrhizobium dasycarpae (Prokaryotes > Bacteria > Alphaproteobacteria > Bradyrhizobium)
Derived from the reference map by orthology, which does not show that the pathway is active here.
Only part of this genome's gene assignments is listed here.
Class: Genetic Information Processing > Replication and repair

[Genes]
* polA (ACETMP_26165): DNA polymerase I [K02335; EC 2.7.7.7]
* dnaE (ACETMP_07975): DNA polymerase III subunit alpha [K02337; EC 2.7.7.7]
* dnaN (ACETMP_24705): DNA polymerase III subunit beta [K02338; EC 2.7.7.7]
* rnhA (ACETMP_27130): ribonuclease HI [K03469; EC 3.1.26.4]
